Organism: Caulobacter zeae. Proteins placed by automatic annotation (unreviewed entries).

Member: cellulose synthase (UDP-forming) (EC 2.4.1.12). Genes: bcsA (SGCZBJ_12775, A0A2N5DGA6)
  [(1->4)-beta-D-glucosyl](n) + UDP-alpha-D-glucose = [(1->4)-beta-D-glucosyl](n+1) + UDP + H(+) [RHEA:19929]
Other members. Genes: SGCZBJ_12770 (A0A2N5DGB8)

Pathway: bacterial cellulose biosynthesis (glycan metabolism) in Caulobacter zeae.
